LPS lipid A biosynthesis in Nonlabens agnitus

Class: Bacterial outer membrane biogenesis. Proteins placed by automatic annotation (unreviewed entries).

Member: UDP-3-O-(3-hydroxymyristoyl)glucosamine N-acyltransferase (EC 2.3.1.191). Genes: lpxD (BST86_05210, A0A2S9WSS8)
  a UDP-3-O-[(3R)-3-hydroxyacyl]-alpha-D-glucosamine + a (3R)-hydroxyacyl-[ACP] = a UDP-2-N,3-O-bis[(3R)-3-hydroxyacyl]-alpha-D-glucosamine + holo-[ACP] + H(+) [RHEA:53836]
